CTP biosynthesis via de novo pathway in Rosenbergiella nectarea

Class: Pyrimidine metabolism. Proteins placed by automatic annotation (unreviewed entries).

Sub-pathway: UDP from UMP (UMPK route)
Step 1 of 1: UMP kinase (EC 2.7.4.22). Genes: pyrH (SAMN05216522_101543, A0A1H9E6C5)
  UMP + ATP = UDP + ADP [RHEA:24400]

Sub-pathway: CTP from UDP
Step 2 of 2: CTP synthase (glutamine hydrolyzing) (EC 6.3.4.2). Genes: pyrG (SAMN05216522_106194, A0A1H9IV17)
  UTP + L-glutamine + ATP + H2O = CTP + L-glutamate + ADP + phosphate + 2 H(+) [RHEA:26426]
  L-glutamine + H2O = L-glutamate + NH4(+) [RHEA:15889]
  UTP + NH4(+) + ATP = CTP + ADP + phosphate + 2 H(+) [RHEA:16597]
